Organism: Arthrobacter bussei. Proteins placed by automatic annotation (unreviewed entries).

Sub-pathway: dUMP from dCTP
Step 1 of 1: dCTP deaminase (dUMP-forming) (EC 3.5.4.30). Genes: dcd (FNH21_05705, A0A7X1NNY8)
  dCTP + 2 H2O = dUMP + NH4(+) + diphosphate [RHEA:19205]

Sub-pathway: dUMP from dCTP (dUTP route)
Step 2 of 2: dUTP diphosphatase (EC 3.6.1.23). Genes: dut (FNH21_10180, A0A7X1TNS9)
  dUTP + H2O = dUMP + diphosphate + H(+) [RHEA:10248]

Pathway: dUMP biosynthesis (pyrimidine metabolism) in Arthrobacter bussei.
